MapMan bin: Lipid metabolism > lipid trafficking > endoplasmic reticulum-plasma membrane lipid transfer > lipid transfer protein (ORP3a)
Species: Punica granatum
Database: MapMan bin assignment (PLAZA 5.0)
Identifier: 5.8.1.1
Parent bin: Lipid metabolism > lipid trafficking > endoplasmic reticulum-plasma membrane lipid transfer

Genes assigned to this bin (1):
- PGR102G0552
